Pathway: O-Antigen nucleotide sugar biosynthesis - Asaia platycodi JCM 25414
KEGG pathway aply00541
Organism: Asaia platycodi JCM 25414
Projected from a reference pathway through KEGG orthologs, so not all of it need apply to this organism.
Only part of this genome's gene assignments is listed here.
Class: Metabolism > Glycan biosynthesis and metabolism

[Reactions]
* N-Acetyl-alpha-D-glucosamine 1-phosphate => UDP-N-acetyl-alpha-D-glucosamine. UTP + N-Acetyl-alpha-D-glucosamine 1-phosphate <=> Diphosphate + UDP-N-acetyl-alpha-D-glucosamine (R00416, EC 2.7.7.23). Catalysed by bifunctional UDP-N-acetylglucosamine pyrophosphorylase / glucosamine-1-phosphate N-acetyltransferase: glmU (JCM25414A_21610).
